Tetrahydrofolate interconversion in Georgenia muralis

Class: One-carbon metabolism. Proteins placed by automatic annotation (unreviewed entries).

Member: glycine hydroxymethyltransferase (EC 2.1.2.1). Genes: glyA (EDD32_2106, A0A3N4Z5B8)
  (6R)-5,10-methylene-5,6,7,8-tetrahydrofolate + glycine + H2O = (6S)-5,6,7,8-tetrahydrofolate + L-serine [RHEA:15481]
Member: methylenetetrahydrofolate reductase (NADH) (EC 1.5.1.54); methylenetetrahydrofolate reductase [NAD(P)H] (EC 1.5.1.20). Genes: EDD32_1305 (A0A3N4Z2N8)
  (6S)-5-methyl-5,6,7,8-tetrahydrofolate + NAD(+) = (6R)-5,10-methylene-5,6,7,8-tetrahydrofolate + NADH + H(+) [RHEA:19821]
Member: methenyltetrahydrofolate cyclohydrolase (EC 3.5.4.9); methylenetetrahydrofolate dehydrogenase (NADP(+)) (EC 1.5.1.5). Genes: folD (EDD32_2107, A0A3N4ZPP6)
  (6R)-5,10-methenyltetrahydrofolate + H2O = (6R)-10-formyltetrahydrofolate + H(+) [RHEA:23700]
  (6R)-5,10-methylene-5,6,7,8-tetrahydrofolate + NADP(+) = (6R)-5,10-methenyltetrahydrofolate + NADPH [RHEA:22812]
